Pathway: Folate transport and metabolism - Psychrobacter sp. DAB_AL43B
KEGG pathway psyc04981
Organism: Psychrobacter sp. DAB_AL43B (Prokaryotes > Bacteria > other Gammaproteobacteria > Psychrobacter)
Derived from the reference map by orthology, which does not show that the pathway is active here.
Class: Organismal Systems > Digestive system

Genes
  DABAL43B_2176: 5-formyltetrahydrofolate cyclo-ligase [K01934; EC 6.3.3.2]
  folA (DABAL43B_2630): dihydrofolate reductase [K00287; EC 1.5.1.3]
  glyA (DABAL43B_0371): serine hydroxymethyltransferase [K00600; EC 2.1.2.1]
  thyA1 (DABAL43B_2629): thymidylate synthase [K00560; EC 2.1.1.45]
  thyA3 (DABAL43B_2791): thymidylate synthase [K00560; EC 2.1.1.45]
  metH (DABAL43B_0522): B12-dependent methionine synthase [K00548; EC 2.1.1.13]
